Organism: Paramicrosporidium saccamoebae. Proteins placed by automatic annotation (unreviewed entries).

Sub-pathway: glutathione from L-cysteine and L-glutamate
Step 1 of 2: glutamate--cysteine ligase (EC 6.3.2.2). Genes: PSACC_01695 (A0A2H9TL49)
  L-cysteine + L-glutamate + ATP = gamma-L-glutamyl-L-cysteine + ADP + phosphate + H(+) [RHEA:13285]
Step 2 of 2: glutathione synthase (EC 6.3.2.3). Genes: PSACC_03405 (A0A2H9TG74)
  gamma-L-glutamyl-L-cysteine + glycine + ATP = glutathione + ADP + phosphate + H(+) [RHEA:13557]

Pathway: glutathione biosynthesis (sulfur metabolism) in Paramicrosporidium saccamoebae.
